# Protein homeostasis > ubiquitin-proteasome system > ubiquitin-fold protein deconjugation > SUMO deconjugation > protease (FUG)

Organism: Cenchrus purpureus
Source: MapMan bin assignment (PLAZA 5.0)

Genes assigned to this bin (2):
- GWHGAORA011660
- GWHGAORA042363

Identifier: 19.2.3.2.4
Parent bin: Protein homeostasis > ubiquitin-proteasome system > ubiquitin-fold protein deconjugation > SUMO deconjugation
